# Carbon fixation in photosynthetic organisms - Mycoplasma mycoides subsp. mycoides izsam_mm5713
KEGG pathway mmyi00710
Organism: Mycoplasma mycoides subsp. mycoides izsam_mm5713 (Prokaryotes > Bacteria > Mycoplasmatota > Mycoplasma)
Genes are placed on KEGG's reference pathway by orthology. The organism may not use every step.
Class: Metabolism > Energy metabolism

[Reductive pentose phosphate cycle (Calvin cycle) (module M00165, partly present)]
Step 1: CO2 + D-Ribulose 1,5-bisphosphate => 3-Phospho-D-glycerate. Reaction R00024. No gene is listed for this step.
Step 2: 3-Phospho-D-glycerate => 3-Phospho-D-glyceroyl phosphate. ATP + 3-Phospho-D-glycerate <=> ADP + 3-Phospho-D-glyceroyl phosphate (R01512, EC 2.7.2.3). Catalysed by phosphoglycerate kinase: pgk (mycmycITA_00717).
Step 3: 3-Phospho-D-glyceroyl phosphate => D-Glyceraldehyde 3-phosphate. D-Glyceraldehyde 3-phosphate + Orthophosphate + NAD+ <=> 3-Phospho-D-glyceroyl phosphate + NADH + H+ (R01061, EC 1.2.1.12). Catalysed by glyceraldehyde 3-phosphate dehydrogenase (phosphorylating): gap (mycmycITA_00718).
Step 4: D-Glyceraldehyde 3-phosphate <=> Glycerone phosphate (R01015, EC 5.3.1.1). Catalysed by triosephosphate isomerase (TIM): tpiA (mycmycITA_00863).
Step 5: D-Glyceraldehyde 3-phosphate + Glycerone phosphate => D-Fructose 1,6-bisphosphate. D-Fructose 1,6-bisphosphate <=> Glycerone phosphate + D-Glyceraldehyde 3-phosphate (R01068, EC 4.1.2.13). Catalysed by fructose-bisphosphate aldolase, class II: fba_1 (mycmycITA_00155).
Step 6: D-Fructose 1,6-bisphosphate => D-Fructose 6-phosphate. Reaction R00762. No gene is listed for this step.
Step 7: D-Fructose 6-phosphate + D-Glyceraldehyde 3-phosphate <=> D-Erythrose 4-phosphate + D-Xylulose 5-phosphate (R01067, EC 2.2.1.1). Catalysed by transketolase: tkt (mycmycITA_00401).
Step 8: D-Erythrose 4-phosphate + Glycerone phosphate => Sedoheptulose 1,7-bisphosphate. Sedoheptulose 1,7-bisphosphate <=> Glycerone phosphate + D-Erythrose 4-phosphate (R01829, EC 4.1.2.13). Catalysed by fructose-bisphosphate aldolase, class II: fba_1.
Step 9: From the product of step 7: D-Erythrose 4-phosphate + D-Fructose 6-phosphate => Sedoheptulose 7-phosphate + D-Glyceraldehyde 3-phosphate. Reaction R08575. No gene is listed for this step.
Step 10: From the product of step 8: Sedoheptulose 1,7-bisphosphate => Sedoheptulose 7-phosphate. Reaction R01845. No gene is listed for this step.
Step 11: Sedoheptulose 7-phosphate + D-Glyceraldehyde 3-phosphate <=> D-Ribose 5-phosphate + D-Xylulose 5-phosphate (R01641, EC 2.2.1.1). Catalysed by transketolase: tkt.
Step 12: D-Ribose 5-phosphate <=> D-Ribulose 5-phosphate (R01056, EC 5.3.1.6). Catalysed by ribose 5-phosphate isomerase B: mycmycITA_00945.
Step 13: From the product of step 11: D-Xylulose 5-phosphate => D-Ribulose 5-phosphate. D-Ribulose 5-phosphate <=> D-Xylulose 5-phosphate (R01529, EC 5.1.3.1). Catalysed by ribulose-phosphate 3-epimerase: mycmycITA_00428, mycmycITA_00330.
Step 14: D-Ribulose 5-phosphate => D-Ribulose 1,5-bisphosphate. Reaction R01523. No gene is listed for this step.
